Cytoskeleton organisation > microfilament network > actin polymerisation > SCAR/WAVE ARP2/3-activating complex
Gossypium hirsutum, MapMan bin assignment (PLAZA 5.0)

Identifier: 20.2.2.2
Parent bin: Cytoskeleton organisation > microfilament network > actin polymerisation
Child terms with annotated genes: Cytoskeleton organisation > microfilament network > actin polymerisation > SCAR/WAVE ARP2/3-activating complex > component PIROGI (2); Cytoskeleton organisation > microfilament network > actin polymerisation > SCAR/WAVE ARP2/3-activating complex > component NAP1 (2); Cytoskeleton organisation > microfilament network > actin polymerisation > SCAR/WAVE ARP2/3-activating complex > component BRK1 (2); Cytoskeleton organisation > microfilament network > actin polymerisation > SCAR/WAVE ARP2/3-activating complex > component SCAR (9); Cytoskeleton organisation > microfilament network > actin polymerisation > SCAR/WAVE ARP2/3-activating complex > component ABIL (18)

Cytoskeleton organisation > microfilament network > actin polymerisation > SCAR/WAVE ARP2/3-activating complex > component PIROGI (2):
Gohir.A13G102900, Gohir.D13G106101

Cytoskeleton organisation > microfilament network > actin polymerisation > SCAR/WAVE ARP2/3-activating complex > component NAP1 (2):
Gohir.A01G141263 Gohir.D01G132500

Cytoskeleton organisation > microfilament network > actin polymerisation > SCAR/WAVE ARP2/3-activating complex > component BRK1 (2):
- Gohir.A11G208700
- Gohir.D11G214800

Cytoskeleton organisation > microfilament network > actin polymerisation > SCAR/WAVE ARP2/3-activating complex > component SCAR (9):
- Gohir.D09G164420
- Gohir.A09G168400
- Gohir.D09G164400
- Gohir.D10G038101
- Gohir.A05G154800
- Gohir.D01G220300
- Gohir.D05G157800
- Gohir.A01G230300
- Gohir.A10G037300

Cytoskeleton organisation > microfilament network > actin polymerisation > SCAR/WAVE ARP2/3-activating complex > component ABIL (18):
- Gohir.A02G095600
- Gohir.D03G087800
- Gohir.D08G148400
- Gohir.A07G140650
- Gohir.A03G051700
- Gohir.A05G024200
- Gohir.D09G179700
- Gohir.A09G184800
- Gohir.D07G146000
- Gohir.D03G115500
- Gohir.A12G110000
- Gohir.A08G127066
- Gohir.D12G113000
- Gohir.D12G239400
- Gohir.A08G127000
- Gohir.A12G249100
- Gohir.D12G249900
- Gohir.D05G025700
